RNA biosynthesis (part 1 of 3)
Zoysia japonica ssp. nagirizaki, MapMan bin assignment (PLAZA 5.0)

Identifier: 15
Child terms with annotated genes: RNA biosynthesis > DNA-dependent RNA polymerase (Pol) complexes (28); RNA biosynthesis > RNA polymerase I-dependent transcription (7); RNA biosynthesis > RNA polymerase II-dependent transcription (151); RNA biosynthesis > RNA polymerase III-dependent transcription (19); RNA biosynthesis > transcriptional regulation (2312); RNA biosynthesis > organelle machinery (61)

RNA biosynthesis > DNA-dependent RNA polymerase (Pol) complexes (28):
- Zjn_sc00058.1.g00590.1.am.mk
- Zjn_sc00038.1.g02040.1.am.mk
- Zjn_sc00056.1.g00860.1.sm.mkhc
- Zjn_sc00059.1.g01050.1.am.mk
- Zjn_sc00056.1.g01100.1.am.mkhc
- Zjn_sc00128.1.g00380.1.am.mk
- Zjn_sc00019.1.g00560.1.sm.mkhc
- Zjn_sc00097.1.g01790.1.am.mkhc
- Zjn_sc00008.1.g01560.1.sm.mkhc
- Zjn_sc00040.1.g02770.1.sm.mkhc
- Zjn_sc00207.1.g00050.1.sm.mkhc
- Zjn_sc00097.1.g00540.1.sm.mkhc
- Zjn_sc00068.1.g01990.1.am.mkhc
- Zjn_sc00152.1.g00440.1.sm.mkhc
- Zjn_sc00155.1.g00670.1.sm.mk
- Zjn_sc00097.1.g01780.1.am.mk
- Zjn_sc00023.1.g00720.1.sm.mkhc
- Zjn_sc00002.1.g17550.1.am.mkhc
- Zjn_sc00063.1.g00270.1.sm.mkhc
- Zjn_sc00071.1.g02360.1.sm.mkhc
- Zjn_sc00028.1.g00650.1.sm.mkhc
- Zjn_sc00025.1.g01050.1.sm.mkhc
- Zjn_sc00112.1.g00450.1.sm.mkhc
- Zjn_sc00012.1.g09670.1.sm.mkhc
- Zjn_sc00067.1.g00610.1.am.mk
- Zjn_sc00030.1.g01460.1.am.mkhc
- Zjn_sc00024.1.g01290.1.sm.mkhc
- Zjn_sc00030.1.g01450.1.sm.mkhc

RNA biosynthesis > RNA polymerase I-dependent transcription (7):
- Zjn_sc00001.1.g00710.1.am.mkhc
- Zjn_sc00008.1.g01990.1.am.mkhc
- Zjn_sc00014.1.g05510.1.sm.mkhc
- Zjn_sc00016.1.g00460.1.am.mkhc
- Zjn_sc00068.1.g01640.1.sm.mkhc
- Zjn_sc00096.1.g01620.1.am.mkhc
- Zjn_sc00158.1.g00100.1.am.mkhc

RNA biosynthesis > RNA polymerase II-dependent transcription (151):
Zjn_sc00001.1.g00730.1.sm.mkhc, Zjn_sc00001.1.g02210.1.sm.mkhc, Zjn_sc00002.1.g05660.1.sm.mkhc, Zjn_sc00003.1.g02480.1.sm.mkhc, Zjn_sc00003.1.g06230.1.am.mk, Zjn_sc00003.1.g08970.1.sm.mkhc, Zjn_sc00003.1.g15250.1.sm.mkhc, Zjn_sc00004.1.g00580.1.sm.mkhc, Zjn_sc00004.1.g02580.1.am.mkhc, Zjn_sc00004.1.g12330.1.sm.mk, Zjn_sc00004.1.g12540.1.am.mkhc, Zjn_sc00005.1.g01260.1.sm.mkhc, Zjn_sc00005.1.g04820.1.sm.mkhc, Zjn_sc00005.1.g05920.1.sm.mkhc, Zjn_sc00005.1.g06740.1.sm.mkhc, Zjn_sc00005.1.g08210.1.sm.mkhc, Zjn_sc00005.1.g09520.1.am.mk, Zjn_sc00006.1.g05240.1.sm.mk, Zjn_sc00006.1.g07500.1.sm.mk, Zjn_sc00007.1.g02030.1.sm.mk, Zjn_sc00007.1.g07910.1.am.mk, Zjn_sc00007.1.g11230.1.am.mkhc, Zjn_sc00008.1.g04030.1.sm.mkhc, Zjn_sc00008.1.g06010.1.sm.mkhc, Zjn_sc00009.1.g00320.1.sm.mk,
Zjn_sc00009.1.g02570.1.sm.mkhc, Zjn_sc00009.1.g05880.1.sm.mkhc, Zjn_sc00009.1.g05980.1.sm.mkhc, Zjn_sc00010.1.g01500.1.sm.mk, Zjn_sc00010.1.g04210.1.am.mkhc, Zjn_sc00010.1.g04240.1.sm.mkhc, Zjn_sc00011.1.g00050.1.sm.mk, Zjn_sc00011.1.g00530.1.am.mkhc, Zjn_sc00011.1.g05630.1.am.mk, Zjn_sc00012.1.g10000.1.sm.mkhc, Zjn_sc00013.1.g05160.1.am.mk, Zjn_sc00013.1.g08250.1.sm.mkhc, Zjn_sc00014.1.g05170.1.am.mk, Zjn_sc00014.1.g08320.1.sm.mk, Zjn_sc00016.1.g00470.1.am.mk, Zjn_sc00016.1.g05170.1.sm.mkhc, Zjn_sc00016.1.g06290.1.sm.mkhc, Zjn_sc00016.1.g06450.1.sm.mkhc, Zjn_sc00016.1.g06470.1.sm.mkhc, Zjn_sc00017.1.g03340.1.sm.mkhc, Zjn_sc00017.1.g05910.1.am.mkhc, Zjn_sc00018.1.g01380.1.sm.mkhc, Zjn_sc00018.1.g04360.1.sm.mkhc, Zjn_sc00018.1.g04980.1.sm.mkhc, Zjn_sc00018.1.g06920.1.sm.mkhc,
Zjn_sc00019.1.g03100.1.sm.mkhc, Zjn_sc00022.1.g04340.1.am.mk, Zjn_sc00022.1.g07720.1.am.mkhc, Zjn_sc00023.1.g04650.1.cf.mkhc, Zjn_sc00023.1.g06730.1.sm.mkhc, Zjn_sc00024.1.g01100.1.sm.mkhc, Zjn_sc00027.1.g06000.1.am.mkhc, Zjn_sc00029.1.g00340.1.sm.mkhc, Zjn_sc00030.1.g01170.1.sm.mkhc, Zjn_sc00032.1.g00110.1.sm.mkhc, Zjn_sc00032.1.g01520.1.sm.mkhc, Zjn_sc00033.1.g01030.1.sm.mkhc, Zjn_sc00033.1.g01060.1.sm.mkhc, Zjn_sc00034.1.g03000.1.am.mkhc, Zjn_sc00034.1.g03580.1.sm.mkhc, Zjn_sc00034.1.g06330.1.sm.mkhc, Zjn_sc00035.1.g00670.1.sm.mkhc, Zjn_sc00037.1.g05530.1.sm.mkhc, Zjn_sc00038.1.g00170.1.am.mk, Zjn_sc00038.1.g01400.1.am.mk, Zjn_sc00038.1.g02770.1.sm.mk, Zjn_sc00040.1.g01220.1.sm.mkhc, Zjn_sc00040.1.g01260.1.sm.mk, Zjn_sc00040.1.g05100.1.sm.mkhc, Zjn_sc00043.1.g02230.1.sm.mkhc,
Zjn_sc00044.1.g01570.1.am.mk, Zjn_sc00044.1.g03450.1.am.mkhc, Zjn_sc00044.1.g04850.1.sm.mkhc, Zjn_sc00045.1.g00870.1.sm.mkhc, Zjn_sc00045.1.g01170.1.sm.mk, Zjn_sc00045.1.g01650.1.am.mkhc, Zjn_sc00045.1.g02080.1.sm.mk, Zjn_sc00047.1.g03660.1.am.mk, Zjn_sc00049.1.g00860.1.sm.mkhc, Zjn_sc00049.1.g01580.1.sm.mkhc, Zjn_sc00049.1.g03070.1.sm.mkhc, Zjn_sc00049.1.g03440.1.sm.mkhc, Zjn_sc00049.1.g03930.1.sm.mkhc, Zjn_sc00049.1.g04030.1.sm.mkhc, Zjn_sc00050.1.g00490.1.cf.mkhc, Zjn_sc00050.1.g00890.1.sm.mkhc, Zjn_sc00050.1.g01410.1.sm.mkhc, Zjn_sc00050.1.g03110.1.sm.mkhc, Zjn_sc00050.1.g03170.1.sm.mkhc, Zjn_sc00052.1.g00470.1.sm.mkhc, Zjn_sc00055.1.g01190.1.am.mk, Zjn_sc00055.1.g01430.1.sm.mkhc, Zjn_sc00056.1.g01940.1.cf.mkhc, Zjn_sc00057.1.g00730.1.am.mk, Zjn_sc00058.1.g00400.1.am.mk,
Zjn_sc00059.1.g00480.1.am.mk, Zjn_sc00059.1.g01900.1.sm.mkhc, Zjn_sc00063.1.g01830.1.am.mkhc, Zjn_sc00063.1.g02750.1.sm.mkhc, Zjn_sc00066.1.g01000.1.am.mk, Zjn_sc00067.1.g02560.1.sm.mkhc, Zjn_sc00067.1.g03400.1.sm.mkhc, Zjn_sc00069.1.g00540.1.sm.mkhc, Zjn_sc00069.1.g00760.1.am.mk, Zjn_sc00069.1.g02200.1.am.mkhc, Zjn_sc00070.1.g00070.1.am.mk, Zjn_sc00071.1.g01450.1.am.mkhc, Zjn_sc00071.1.g01460.1.am.mk, Zjn_sc00071.1.g01700.1.am.mk, Zjn_sc00071.1.g02420.1.am.mkhc, Zjn_sc00075.1.g00530.1.sm.mkhc, Zjn_sc00083.1.g00020.1.sm.mkhc, Zjn_sc00085.1.g01140.1.sm.mkhc, Zjn_sc00086.1.g01290.1.sm.mkhc, Zjn_sc00086.1.g01540.1.sm.mk, Zjn_sc00086.1.g02020.1.sm.mkhc, Zjn_sc00086.1.g02350.1.sm.mk, Zjn_sc00090.1.g00780.1.sm.mkhc, Zjn_sc00092.1.g01760.1.sm.mkhc, Zjn_sc00096.1.g00690.1.am.mkhc,
Zjn_sc00099.1.g00750.1.sm.mkhc, Zjn_sc00103.1.g00270.1.am.mkhc, Zjn_sc00105.1.g01170.1.am.mkhc, Zjn_sc00106.1.g00190.1.sm.mkhc, Zjn_sc00107.1.g01230.1.sm.mkhc, Zjn_sc00115.1.g00230.1.sm.mkhc, Zjn_sc00115.1.g00250.1.sm.mkhc, Zjn_sc00115.1.g00390.1.sm.mk, Zjn_sc00122.1.g00210.1.sm.mk, Zjn_sc00122.1.g00410.1.sm.mkhc, Zjn_sc00122.1.g00900.1.am.mkhc, Zjn_sc00123.1.g00140.1.sm.mkhc, Zjn_sc00123.1.g00210.1.es.mkhc, Zjn_sc00126.1.g00040.1.sm.mkhc, Zjn_sc00128.1.g01120.1.es.mkhc, Zjn_sc00129.1.g00440.1.sm.mkhc, Zjn_sc00132.1.g00500.1.am.mkhc, Zjn_sc00134.1.g00450.1.am.mkhc, Zjn_sc00135.1.g00450.1.am.mkhc, Zjn_sc00139.1.g00290.1.am.mkhc, Zjn_sc00147.1.g00670.1.sm.mkhc, Zjn_sc00166.1.g00120.1.sm.mkhc, Zjn_sc00200.1.g00300.1.sm.mkhc, Zjn_sc00214.1.g00100.1.am.mk, Zjn_sc01538.1.g00010.1.sm.mkhc,
Zjn_sc02847.1.g00010.1.sm.mk

RNA biosynthesis > RNA polymerase III-dependent transcription (19):
Zjn_sc00006.1.g07740.1.sm.mkhc Zjn_sc00008.1.g05920.1.sm.mk Zjn_sc00010.1.g00140.1.sm.mkhc Zjn_sc00017.1.g05840.1.am.mkhc Zjn_sc00020.1.g02610.1.am.mk Zjn_sc00029.1.g02150.1.sm.mkhc Zjn_sc00047.1.g00140.1.sm.mkhc Zjn_sc00047.1.g03660.1.am.mk Zjn_sc00048.1.g01170.1.sm.mkhc Zjn_sc00058.1.g01220.1.sm.mkhc Zjn_sc00061.1.g00110.1.sm.mkhc Zjn_sc00090.1.g00480.1.am.mkhc Zjn_sc00092.1.g00530.1.am.mkhc Zjn_sc00115.1.g00280.1.sm.mkhc Zjn_sc00152.1.g00410.1.sm.mkhc Zjn_sc00155.1.g00600.1.sm.mkhc Zjn_sc00159.1.g00310.1.sm.mkhc Zjn_sc00179.1.g00140.1.am.mkhc Zjn_sc02847.1.g00010.1.sm.mk

RNA biosynthesis > transcriptional regulation (2312):
Zjn_sc00001.1.g00340.1.am.mk, Zjn_sc00001.1.g00460.1.am.mkhc, Zjn_sc00001.1.g00520.1.sm.mk, Zjn_sc00001.1.g00570.1.sm.mkhc, Zjn_sc00001.1.g00620.1.sm.mk, Zjn_sc00001.1.g00630.1.sm.mk, Zjn_sc00001.1.g00700.1.sm.mkhc, Zjn_sc00001.1.g00840.1.am.mk, Zjn_sc00001.1.g00880.1.sm.mkhc, Zjn_sc00001.1.g00910.1.am.mk, Zjn_sc00001.1.g01050.1.sm.mk, Zjn_sc00001.1.g01390.1.am.mk, Zjn_sc00001.1.g01500.1.sm.mkhc, Zjn_sc00001.1.g01620.1.sm.mkhc, Zjn_sc00001.1.g02130.1.am.mk, Zjn_sc00001.1.g02250.1.cf.mkhc, Zjn_sc00001.1.g02400.1.sm.mk, Zjn_sc00001.1.g02990.1.am.mk, Zjn_sc00001.1.g03000.1.sm.mkhc, Zjn_sc00001.1.g03260.1.sm.mkhc, Zjn_sc00001.1.g03760.1.sm.mkhc, Zjn_sc00001.1.g04030.1.sm.mkhc, Zjn_sc00001.1.g04140.1.am.mk, Zjn_sc00001.1.g04220.1.sm.mkhc, Zjn_sc00001.1.g04430.1.sm.mk,
Zjn_sc00001.1.g04650.1.sm.mk, Zjn_sc00001.1.g04880.1.am.mk, Zjn_sc00001.1.g04990.1.am.mk, Zjn_sc00001.1.g05030.1.am.mk, Zjn_sc00001.1.g05070.1.am.mk, Zjn_sc00001.1.g05300.1.am.mk, Zjn_sc00001.1.g05700.1.am.mk, Zjn_sc00001.1.g05720.1.sm.mk, Zjn_sc00001.1.g05780.1.sm.mk, Zjn_sc00001.1.g06040.1.am.mk, Zjn_sc00001.1.g06450.1.am.mk, Zjn_sc00001.1.g06500.1.am.mk, Zjn_sc00001.1.g06700.1.sm.mkhc, Zjn_sc00001.1.g06740.1.sm.mkhc, Zjn_sc00001.1.g07600.1.es.mkhc, Zjn_sc00001.1.g08300.1.am.mk, Zjn_sc00001.1.g08470.1.sm.mk, Zjn_sc00001.1.g08700.1.sm.mkhc, Zjn_sc00001.1.g08980.1.am.mk, Zjn_sc00001.1.g09160.1.am.mk, Zjn_sc00001.1.g09170.1.am.mk, Zjn_sc00001.1.g09400.1.sm.mk, Zjn_sc00001.1.g09470.1.sm.mkhc, Zjn_sc00001.1.g09690.1.sm.mkhc, Zjn_sc00001.1.g09710.1.am.mk,
Zjn_sc00001.1.g10440.1.sm.mkhc, Zjn_sc00001.1.g10640.1.sm.mkhc, Zjn_sc00001.1.g11180.1.am.mk, Zjn_sc00001.1.g11200.1.am.mk, Zjn_sc00002.1.g00090.1.sm.mkhc, Zjn_sc00002.1.g00130.1.sm.mk, Zjn_sc00002.1.g00360.1.am.mk, Zjn_sc00002.1.g00390.1.sm.mkhc, Zjn_sc00002.1.g00450.1.sm.mk, Zjn_sc00002.1.g00630.1.am.mk, Zjn_sc00002.1.g01400.1.sm.mkhc, Zjn_sc00002.1.g02100.1.am.mk, Zjn_sc00002.1.g02180.1.am.mkhc, Zjn_sc00002.1.g02600.1.sm.mkhc, Zjn_sc00002.1.g02720.1.sm.mkhc, Zjn_sc00002.1.g02730.1.sm.mk, Zjn_sc00002.1.g02830.1.am.mk, Zjn_sc00002.1.g02870.1.sm.mkhc, Zjn_sc00002.1.g03010.1.es.mkhc, Zjn_sc00002.1.g03180.1.am.mk, Zjn_sc00002.1.g03230.1.sm.mkhc, Zjn_sc00002.1.g03570.1.sm.mkhc, Zjn_sc00002.1.g03710.1.sm.mk, Zjn_sc00002.1.g03770.1.am.mk, Zjn_sc00002.1.g04040.1.am.mk,
Zjn_sc00002.1.g04260.1.am.mk, Zjn_sc00002.1.g04450.1.am.mk, Zjn_sc00002.1.g05450.1.am.mk, Zjn_sc00002.1.g05520.1.sm.mk, Zjn_sc00002.1.g06010.1.am.mk, Zjn_sc00002.1.g06060.1.sm.mkhc, Zjn_sc00002.1.g06270.1.am.mk, Zjn_sc00002.1.g06620.1.am.mk, Zjn_sc00002.1.g06960.1.sm.mkhc, Zjn_sc00002.1.g07090.1.sm.mk, Zjn_sc00002.1.g07190.1.sm.mk, Zjn_sc00002.1.g07650.1.sm.mkhc, Zjn_sc00002.1.g07690.1.am.mk, Zjn_sc00002.1.g07890.1.am.mk, Zjn_sc00002.1.g07970.1.am.mk, Zjn_sc00002.1.g08340.1.am.mk, Zjn_sc00002.1.g08830.1.am.mk, Zjn_sc00002.1.g08970.1.cf.mkhc, Zjn_sc00002.1.g09330.1.sm.mk, Zjn_sc00002.1.g09440.1.am.mk, Zjn_sc00002.1.g09750.1.sm.mkhc, Zjn_sc00002.1.g10180.1.am.mk, Zjn_sc00002.1.g10230.1.sm.mk, Zjn_sc00002.1.g10250.1.am.mk, Zjn_sc00002.1.g10340.1.sm.mkhc,
Zjn_sc00002.1.g11000.1.sm.mkhc, Zjn_sc00002.1.g11450.1.sm.mkhc, Zjn_sc00002.1.g11510.1.sm.mk, Zjn_sc00002.1.g11520.1.sm.mkhc, Zjn_sc00002.1.g12020.1.sm.mkhc, Zjn_sc00002.1.g12100.1.sm.mk, Zjn_sc00002.1.g12150.1.sm.mkhc, Zjn_sc00002.1.g12190.1.am.mk, Zjn_sc00002.1.g12380.1.sm.mk, Zjn_sc00002.1.g12440.1.sm.mk, Zjn_sc00002.1.g12450.1.sm.mk, Zjn_sc00002.1.g12600.1.sm.mkhc, Zjn_sc00002.1.g12780.1.sm.mkhc, Zjn_sc00002.1.g12880.1.am.mkhc, Zjn_sc00002.1.g12900.1.sm.mk, Zjn_sc00002.1.g13080.1.am.mkhc, Zjn_sc00002.1.g13130.1.am.mkhc, Zjn_sc00002.1.g13170.1.am.mk, Zjn_sc00002.1.g13250.1.am.mkhc, Zjn_sc00002.1.g13560.1.am.mk, Zjn_sc00002.1.g13730.1.am.mk, Zjn_sc00002.1.g13910.1.sm.mk, Zjn_sc00002.1.g14190.1.am.mk, Zjn_sc00002.1.g14270.1.am.mkhc, Zjn_sc00002.1.g14280.1.am.mk,
Zjn_sc00002.1.g14740.1.am.mk, Zjn_sc00002.1.g15320.1.am.mkhc, Zjn_sc00002.1.g15450.1.sm.mkhc, Zjn_sc00002.1.g15590.1.sm.mkhc, Zjn_sc00002.1.g15600.1.es.mkhc, Zjn_sc00002.1.g15750.1.sm.mk, Zjn_sc00002.1.g16040.1.am.mk, Zjn_sc00002.1.g16290.1.am.mk, Zjn_sc00002.1.g16330.1.sm.mkhc, Zjn_sc00002.1.g16400.1.sm.mkhc, Zjn_sc00002.1.g16440.1.sm.mk, Zjn_sc00002.1.g16520.1.am.mk, Zjn_sc00002.1.g16600.1.sm.mk, Zjn_sc00002.1.g17080.1.sm.mkhc, Zjn_sc00002.1.g17540.1.am.mk, Zjn_sc00003.1.g00300.1.sm.mkhc, Zjn_sc00003.1.g00590.1.sm.mkhc, Zjn_sc00003.1.g01130.1.sm.mkhc, Zjn_sc00003.1.g01210.1.sm.mkhc, Zjn_sc00003.1.g01520.1.am.mkhc, Zjn_sc00003.1.g01650.1.sm.mkhc, Zjn_sc00003.1.g01660.1.sm.mk, Zjn_sc00003.1.g01710.1.sm.mkhc, Zjn_sc00003.1.g01750.1.sm.mkhc, Zjn_sc00003.1.g01950.1.sm.mk,
Zjn_sc00003.1.g02080.1.sm.mk, Zjn_sc00003.1.g02120.1.sm.mkhc, Zjn_sc00003.1.g02270.1.sm.mkhc, Zjn_sc00003.1.g02370.1.sm.mkhc, Zjn_sc00003.1.g02490.1.sm.mk, Zjn_sc00003.1.g02540.1.am.mk, Zjn_sc00003.1.g02820.1.am.mk, Zjn_sc00003.1.g03070.1.am.mk, Zjn_sc00003.1.g03550.1.am.mk, Zjn_sc00003.1.g03610.1.am.mk, Zjn_sc00003.1.g04010.1.am.mk, Zjn_sc00003.1.g04110.1.sm.mk, Zjn_sc00003.1.g04560.1.am.mk, Zjn_sc00003.1.g04570.1.am.mk, Zjn_sc00003.1.g04810.1.am.mk, Zjn_sc00003.1.g05050.1.cf.mkhc, Zjn_sc00003.1.g05290.1.sm.mkhc, Zjn_sc00003.1.g05670.1.sm.mk, Zjn_sc00003.1.g05760.1.am.mk, Zjn_sc00003.1.g05940.1.sm.mkhc, Zjn_sc00003.1.g06200.1.sm.mk, Zjn_sc00003.1.g06250.1.sm.mk, Zjn_sc00003.1.g06420.1.am.mk, Zjn_sc00003.1.g06800.1.am.mkhc, Zjn_sc00003.1.g06820.1.am.mk,
Zjn_sc00003.1.g06980.1.am.mk, Zjn_sc00003.1.g07320.1.am.mk, Zjn_sc00003.1.g07410.1.sm.mkhc, Zjn_sc00003.1.g07490.1.sm.mk, Zjn_sc00003.1.g07530.1.sm.mk, Zjn_sc00003.1.g07720.1.am.mk, Zjn_sc00003.1.g07760.1.am.mkhc, Zjn_sc00003.1.g07890.1.sm.mkhc, Zjn_sc00003.1.g08100.1.am.mk, Zjn_sc00003.1.g08150.1.am.mk, Zjn_sc00003.1.g08170.1.am.mk, Zjn_sc00003.1.g09190.1.sm.mkhc, Zjn_sc00003.1.g09240.1.am.mk, Zjn_sc00003.1.g09260.1.am.mk, Zjn_sc00003.1.g09620.1.sm.mkhc, Zjn_sc00003.1.g09710.1.sm.mk, Zjn_sc00003.1.g09850.1.sm.mk, Zjn_sc00003.1.g09940.1.sm.mkhc, Zjn_sc00003.1.g09970.1.am.mk, Zjn_sc00003.1.g10430.1.sm.mk, Zjn_sc00003.1.g10440.1.sm.mkhc, Zjn_sc00003.1.g10610.1.sm.mkhc, Zjn_sc00003.1.g10820.1.sm.mkhc, Zjn_sc00003.1.g10890.1.sm.mkhc, Zjn_sc00003.1.g10920.1.am.mk,
Zjn_sc00003.1.g11080.1.am.mk, Zjn_sc00003.1.g11150.1.sm.mkhc, Zjn_sc00003.1.g11400.1.sm.mkhc, Zjn_sc00003.1.g11540.1.am.mk, Zjn_sc00003.1.g11750.1.sm.mk, Zjn_sc00003.1.g12210.1.sm.mk, Zjn_sc00003.1.g12340.1.sm.mkhc, Zjn_sc00003.1.g12350.1.am.mk, Zjn_sc00003.1.g12790.1.am.mk, Zjn_sc00003.1.g13170.1.sm.mkhc, Zjn_sc00003.1.g13330.1.sm.mkhc, Zjn_sc00003.1.g13460.1.sm.mkhc, Zjn_sc00003.1.g13630.1.am.mk, Zjn_sc00003.1.g13900.1.am.mk, Zjn_sc00003.1.g14250.1.am.mk, Zjn_sc00003.1.g14320.1.sm.mkhc, Zjn_sc00003.1.g14360.1.sm.mkhc, Zjn_sc00003.1.g14420.1.am.mk, Zjn_sc00003.1.g14440.1.am.mk, Zjn_sc00003.1.g14520.1.am.mk, Zjn_sc00003.1.g14950.1.am.mk, Zjn_sc00003.1.g15120.1.am.mkhc, Zjn_sc00003.1.g15140.1.am.mk, Zjn_sc00003.1.g15270.1.am.mk, Zjn_sc00004.1.g00280.1.sm.mkhc,
Zjn_sc00004.1.g00460.1.am.mk, Zjn_sc00004.1.g00650.1.sm.mk, Zjn_sc00004.1.g00660.1.sm.mk, Zjn_sc00004.1.g00730.1.sm.mk, Zjn_sc00004.1.g00810.1.sm.mk, Zjn_sc00004.1.g01130.1.sm.mkhc, Zjn_sc00004.1.g01350.1.cf.mkhc, Zjn_sc00004.1.g01390.1.am.mkhc, Zjn_sc00004.1.g01770.1.am.mk, Zjn_sc00004.1.g01940.1.am.mk, Zjn_sc00004.1.g02140.1.sm.mkhc, Zjn_sc00004.1.g02460.1.am.mk, Zjn_sc00004.1.g02760.1.am.mk, Zjn_sc00004.1.g02820.1.sm.mkhc, Zjn_sc00004.1.g02880.1.am.mk, Zjn_sc00004.1.g03090.1.sm.mkhc, Zjn_sc00004.1.g03270.1.sm.mkhc, Zjn_sc00004.1.g03290.1.sm.mkhc, Zjn_sc00004.1.g03470.1.sm.mkhc, Zjn_sc00004.1.g04040.1.am.mk, Zjn_sc00004.1.g04060.1.am.mk, Zjn_sc00004.1.g04420.1.am.mk, Zjn_sc00004.1.g04500.1.sm.mkhc, Zjn_sc00004.1.g04990.1.am.mk, Zjn_sc00004.1.g05180.1.am.mk,
Zjn_sc00004.1.g05410.1.am.mk, Zjn_sc00004.1.g05440.1.am.mk, Zjn_sc00004.1.g05620.1.am.mk, Zjn_sc00004.1.g05770.1.am.mk, Zjn_sc00004.1.g05900.1.am.mk, Zjn_sc00004.1.g06010.1.sm.mk, Zjn_sc00004.1.g06220.1.sm.mkhc, Zjn_sc00004.1.g06240.1.am.mk, Zjn_sc00004.1.g06320.1.am.mk, Zjn_sc00004.1.g06360.1.am.mk, Zjn_sc00004.1.g06380.1.am.mk, Zjn_sc00004.1.g06390.1.am.mk, Zjn_sc00004.1.g06420.1.sm.mkhc, Zjn_sc00004.1.g06500.1.sm.mkhc, Zjn_sc00004.1.g06540.1.am.mk, Zjn_sc00004.1.g06670.1.am.mk, Zjn_sc00004.1.g06680.1.am.mk, Zjn_sc00004.1.g06690.1.am.mk, Zjn_sc00004.1.g06860.1.sm.mk, Zjn_sc00004.1.g07010.1.sm.mk, Zjn_sc00004.1.g07380.1.sm.mkhc, Zjn_sc00004.1.g07450.1.sm.mk, Zjn_sc00004.1.g07490.1.sm.mkhc, Zjn_sc00004.1.g07540.1.sm.mkhc, Zjn_sc00004.1.g07680.1.am.mk,
Zjn_sc00004.1.g07870.1.am.mk, Zjn_sc00004.1.g08020.1.sm.mk, Zjn_sc00004.1.g08130.1.am.mk, Zjn_sc00004.1.g08260.1.sm.mkhc, Zjn_sc00004.1.g08670.1.sm.mk, Zjn_sc00004.1.g08720.1.am.mk, Zjn_sc00004.1.g08750.1.sm.mkhc, Zjn_sc00004.1.g08810.1.sm.mkhc, Zjn_sc00004.1.g08840.1.am.mk, Zjn_sc00004.1.g08940.1.am.mk, Zjn_sc00004.1.g08990.1.am.mk, Zjn_sc00004.1.g09180.1.sm.mkhc, Zjn_sc00004.1.g09350.1.sm.mkhc, Zjn_sc00004.1.g09750.1.sm.mk, Zjn_sc00004.1.g10200.1.sm.mk, Zjn_sc00004.1.g10240.1.sm.mkhc, Zjn_sc00004.1.g10600.1.sm.mk, Zjn_sc00004.1.g10610.1.sm.mkhc, Zjn_sc00004.1.g10900.1.sm.mkhc, Zjn_sc00004.1.g11200.1.sm.mkhc, Zjn_sc00004.1.g11820.1.am.mkhc, Zjn_sc00004.1.g12260.1.am.mk, Zjn_sc00004.1.g12640.1.sm.mkhc, Zjn_sc00004.1.g12760.1.cf-es.mkhc, Zjn_sc00004.1.g12950.1.sm.mk,
Zjn_sc00004.1.g13120.1.sm.mkhc, Zjn_sc00004.1.g13490.1.sm.mkhc, Zjn_sc00004.1.g13590.1.sm.mkhc, Zjn_sc00004.1.g13910.1.sm.mkhc, Zjn_sc00004.1.g13950.1.sm.mk, Zjn_sc00004.1.g14160.1.cf.mkhc, Zjn_sc00004.1.g14190.1.sm.mk, Zjn_sc00004.1.g14230.1.sm.mk, Zjn_sc00005.1.g01110.1.am.mk, Zjn_sc00005.1.g01150.1.sm.mk, Zjn_sc00005.1.g01180.1.am.mk, Zjn_sc00005.1.g02060.1.sm.mkhc, Zjn_sc00005.1.g02290.1.sm.mk, Zjn_sc00005.1.g02400.1.am.mk, Zjn_sc00005.1.g02410.1.am.mk, Zjn_sc00005.1.g02550.1.am.mk, Zjn_sc00005.1.g02670.1.sm.mkhc, Zjn_sc00005.1.g02740.1.sm.mk, Zjn_sc00005.1.g02830.1.sm.mk, Zjn_sc00005.1.g02920.1.sm.mk, Zjn_sc00005.1.g03000.1.sm.mkhc, Zjn_sc00005.1.g03230.1.am.mk, Zjn_sc00005.1.g03310.1.sm.mk, Zjn_sc00005.1.g03420.1.sm.mk, Zjn_sc00005.1.g03670.1.sm.mkhc,
Zjn_sc00005.1.g03930.1.am.mk, Zjn_sc00005.1.g03940.1.sm.mkhc, Zjn_sc00005.1.g04100.1.sm.mk, Zjn_sc00005.1.g04120.1.am.mk, Zjn_sc00005.1.g04130.1.am.mk, Zjn_sc00005.1.g04200.1.am.mk, Zjn_sc00005.1.g04760.1.sm.mkhc, Zjn_sc00005.1.g05000.1.sm.mk, Zjn_sc00005.1.g05010.1.am.mk, Zjn_sc00005.1.g05020.1.sm.mk, Zjn_sc00005.1.g05270.1.sm.mkhc, Zjn_sc00005.1.g05390.1.sm.mkhc, Zjn_sc00005.1.g06090.1.am.mkhc, Zjn_sc00005.1.g06230.1.am.mk, Zjn_sc00005.1.g06730.1.am.mk, Zjn_sc00005.1.g06960.1.sm.mkhc, Zjn_sc00005.1.g07820.1.sm.mk, Zjn_sc00005.1.g08080.1.am.mk, Zjn_sc00005.1.g08320.1.sm.mkhc, Zjn_sc00005.1.g08990.1.am.mkhc, Zjn_sc00005.1.g09180.1.sm.mkhc, Zjn_sc00005.1.g09190.1.sm.mkhc, Zjn_sc00005.1.g09200.1.am.mk, Zjn_sc00005.1.g09550.1.sm.mk, Zjn_sc00006.1.g00210.1.sm.mkhc,
Zjn_sc00006.1.g00930.1.am.mk, Zjn_sc00006.1.g01500.1.am.mk, Zjn_sc00006.1.g01680.1.sm.mk, Zjn_sc00006.1.g02360.1.am.mk, Zjn_sc00006.1.g02540.1.am.mk, Zjn_sc00006.1.g02570.1.am.mk, Zjn_sc00006.1.g02630.1.sm.mk, Zjn_sc00006.1.g02650.1.am.mk, Zjn_sc00006.1.g02960.1.sm.mkhc, Zjn_sc00006.1.g03060.1.am.mk, Zjn_sc00006.1.g03280.1.sm.mk, Zjn_sc00006.1.g03730.1.am.mk, Zjn_sc00006.1.g04150.1.sm.mkhc, Zjn_sc00006.1.g04640.1.am.mk, Zjn_sc00006.1.g04730.1.sm.mkhc, Zjn_sc00006.1.g05510.1.am.mk, Zjn_sc00006.1.g05790.1.am.mk, Zjn_sc00006.1.g05810.1.am.mk, Zjn_sc00006.1.g05990.1.am.mk, Zjn_sc00006.1.g07170.1.sm.mkhc, Zjn_sc00006.1.g07210.1.sm.mk, Zjn_sc00006.1.g07410.1.sm.mkhc, Zjn_sc00007.1.g00060.1.sm.mkhc, Zjn_sc00007.1.g00230.1.sm.mk, Zjn_sc00007.1.g00380.1.sm.mkhc,
Zjn_sc00007.1.g00510.1.am.mkhc, Zjn_sc00007.1.g00610.1.sm.mk, Zjn_sc00007.1.g01170.1.sm.mkhc, Zjn_sc00007.1.g01400.1.am.mk, Zjn_sc00007.1.g01670.1.am.mk, Zjn_sc00007.1.g02050.1.am.mk, Zjn_sc00007.1.g02220.1.am.mkhc, Zjn_sc00007.1.g02310.1.am.mk, Zjn_sc00007.1.g02620.1.sm.mkhc, Zjn_sc00007.1.g02710.1.am.mkhc, Zjn_sc00007.1.g03110.1.am.mk, Zjn_sc00007.1.g03220.1.am.mk, Zjn_sc00007.1.g03370.1.am.mk, Zjn_sc00007.1.g03380.1.am.mk, Zjn_sc00007.1.g03480.1.sm.mkhc, Zjn_sc00007.1.g03740.1.sm.mkhc, Zjn_sc00007.1.g03820.1.sm.mk, Zjn_sc00007.1.g03950.1.sm.mkhc, Zjn_sc00007.1.g04290.1.sm.mkhc, Zjn_sc00007.1.g04460.1.am.mk, Zjn_sc00007.1.g04730.1.sm.mk, Zjn_sc00007.1.g04810.1.am.mk, Zjn_sc00007.1.g04900.1.am.mk, Zjn_sc00007.1.g05310.1.sm.mk, Zjn_sc00007.1.g05790.1.am.mk,
Zjn_sc00007.1.g05830.1.am.mk, Zjn_sc00007.1.g05870.1.am.mk, Zjn_sc00007.1.g06000.1.sm.mkhc, Zjn_sc00007.1.g06210.1.sm.mkhc, Zjn_sc00007.1.g06220.1.am.mk, Zjn_sc00007.1.g06260.1.sm.mk, Zjn_sc00007.1.g06340.1.am.mkhc, Zjn_sc00007.1.g06850.1.sm.mkhc, Zjn_sc00007.1.g06910.1.am.mk, Zjn_sc00007.1.g07380.1.sm.mk, Zjn_sc00007.1.g07430.1.am.mk, Zjn_sc00007.1.g07490.1.sm.mk, Zjn_sc00007.1.g07510.1.sm.mk, Zjn_sc00007.1.g07780.1.sm.mk, Zjn_sc00007.1.g07800.1.sm.mk, Zjn_sc00007.1.g07890.1.am.mkhc, Zjn_sc00007.1.g08050.1.sm.mkhc, Zjn_sc00007.1.g08130.1.am.mk, Zjn_sc00007.1.g08330.1.sm.mkhc, Zjn_sc00007.1.g08350.1.am.mk, Zjn_sc00007.1.g08830.1.sm.mkhc, Zjn_sc00007.1.g08950.1.am.mk, Zjn_sc00007.1.g09020.1.sm.mk, Zjn_sc00007.1.g09050.1.sm.mkhc, Zjn_sc00007.1.g09090.1.am.mk,
Zjn_sc00007.1.g09120.1.sm.mk, Zjn_sc00007.1.g09130.1.sm.mk, Zjn_sc00007.1.g09390.1.sm.mkhc, Zjn_sc00007.1.g09430.1.sm.mkhc, Zjn_sc00007.1.g09520.1.sm.mk, Zjn_sc00007.1.g09550.1.sm.mkhc, Zjn_sc00007.1.g09580.1.sm.mkhc, Zjn_sc00007.1.g10010.1.am.mk, Zjn_sc00007.1.g10090.1.am.mk, Zjn_sc00007.1.g10130.1.am.mk, Zjn_sc00007.1.g10280.1.am.mk, Zjn_sc00007.1.g10310.1.sm.mk, Zjn_sc00007.1.g10430.1.am.mk, Zjn_sc00007.1.g10470.1.am.mk, Zjn_sc00007.1.g10760.1.sm.mkhc, Zjn_sc00007.1.g10810.1.sm.mkhc, Zjn_sc00007.1.g10860.1.sm.mkhc, Zjn_sc00007.1.g11010.1.am.mk, Zjn_sc00007.1.g11070.1.sm.mkhc, Zjn_sc00007.1.g11280.1.sm.mk, Zjn_sc00007.1.g11420.1.sm.mk, Zjn_sc00007.1.g11670.1.am.mk, Zjn_sc00007.1.g11820.1.sm.mkhc, Zjn_sc00007.1.g12000.1.am.mk, Zjn_sc00007.1.g12040.1.am.mk,
Zjn_sc00007.1.g12210.1.am.mk, Zjn_sc00008.1.g00230.1.am.mkhc, Zjn_sc00008.1.g00360.1.am.mk, Zjn_sc00008.1.g00460.1.am.mk, Zjn_sc00008.1.g00500.1.am.mk, Zjn_sc00008.1.g00610.1.am.mkhc, Zjn_sc00008.1.g00850.1.am.mk, Zjn_sc00008.1.g00880.1.am.mk, Zjn_sc00008.1.g00900.1.am.mk, Zjn_sc00008.1.g01280.1.am.mkhc, Zjn_sc00008.1.g01490.1.sm.mkhc, Zjn_sc00008.1.g01540.1.sm.mk, Zjn_sc00008.1.g02300.1.sm.mk, Zjn_sc00008.1.g02420.1.am.mk, Zjn_sc00008.1.g02530.1.sm.mkhc, Zjn_sc00008.1.g02700.1.am.mkhc, Zjn_sc00008.1.g02950.1.sm.mkhc, Zjn_sc00008.1.g03060.1.am.mk, Zjn_sc00008.1.g03190.1.sm.mkhc, Zjn_sc00008.1.g03250.1.sm.mkhc, Zjn_sc00008.1.g03500.1.am.mk, Zjn_sc00008.1.g03570.1.am.mk, Zjn_sc00008.1.g03720.1.am.mk, Zjn_sc00008.1.g04060.1.sm.mkhc, Zjn_sc00008.1.g04130.1.sm.mkhc,
Zjn_sc00008.1.g04190.1.am.mkhc, Zjn_sc00008.1.g04450.1.sm.mk, Zjn_sc00008.1.g04780.1.am.mk, Zjn_sc00008.1.g04960.1.sm.mkhc, Zjn_sc00008.1.g05090.1.sm.mkhc, Zjn_sc00008.1.g05150.1.sm.mkhc, Zjn_sc00008.1.g05190.1.sm.mkhc, Zjn_sc00008.1.g05290.1.am.mk, Zjn_sc00008.1.g05300.1.sm.mk, Zjn_sc00008.1.g05380.1.am.mk, Zjn_sc00008.1.g05530.1.am.mk, Zjn_sc00008.1.g05810.1.sm.mkhc, Zjn_sc00008.1.g05900.1.am.mk, Zjn_sc00008.1.g06030.1.am.mk, Zjn_sc00008.1.g06200.1.sm.mk, Zjn_sc00008.1.g06250.1.am.mkhc, Zjn_sc00008.1.g06740.1.am.mk, Zjn_sc00008.1.g06800.1.am.mk, Zjn_sc00008.1.g07030.1.am.mk, Zjn_sc00008.1.g07130.1.am.mk, Zjn_sc00008.1.g07180.1.am.mk, Zjn_sc00008.1.g07440.1.am.mk, Zjn_sc00008.1.g07470.1.sm.mkhc, Zjn_sc00008.1.g07710.1.sm.mkhc, Zjn_sc00008.1.g07840.1.am.mk,
Zjn_sc00008.1.g08010.1.am.mk, Zjn_sc00008.1.g08260.1.sm.mk, Zjn_sc00008.1.g08390.1.sm.mkhc, Zjn_sc00008.1.g08510.1.am.mk, Zjn_sc00008.1.g08520.1.am.mk, Zjn_sc00008.1.g08830.1.sm.mkhc, Zjn_sc00008.1.g08940.1.sm.mkhc, Zjn_sc00008.1.g09070.1.sm.mkhc, Zjn_sc00008.1.g09290.1.sm.mkhc, Zjn_sc00008.1.g09350.1.am.mkhc, Zjn_sc00008.1.g09380.1.sm.mkhc, Zjn_sc00008.1.g09390.1.sm.mk, Zjn_sc00008.1.g09440.1.sm.mk, Zjn_sc00008.1.g09550.1.am.mk, Zjn_sc00008.1.g09580.1.sm.mkhc, Zjn_sc00008.1.g09740.1.am.mkhc, Zjn_sc00008.1.g09790.1.sm.mk, Zjn_sc00008.1.g09890.1.am.mk, Zjn_sc00008.1.g09910.1.am.mkhc, Zjn_sc00008.1.g09950.1.am.mk, Zjn_sc00008.1.g10160.1.sm.mk, Zjn_sc00008.1.g10410.1.sm.mk, Zjn_sc00008.1.g10790.1.am.mk, Zjn_sc00008.1.g11040.1.sm.mkhc, Zjn_sc00008.1.g11840.1.am.mk,
Zjn_sc00009.1.g00060.1.sm.mk, Zjn_sc00009.1.g00260.1.am.mk, Zjn_sc00009.1.g00860.1.sm.mkhc, Zjn_sc00009.1.g01120.1.am.mk, Zjn_sc00009.1.g01160.1.am.mk, Zjn_sc00009.1.g01520.1.am.mk, Zjn_sc00009.1.g01530.1.sm.mk, Zjn_sc00009.1.g01550.1.am.mk, Zjn_sc00009.1.g01590.1.sm.mkhc, Zjn_sc00009.1.g01880.1.sm.mk, Zjn_sc00009.1.g02110.1.sm.mkhc, Zjn_sc00009.1.g02230.1.am.mkhc, Zjn_sc00009.1.g02310.1.sm.mkhc, Zjn_sc00009.1.g02810.1.sm.mkhc, Zjn_sc00009.1.g02960.1.sm.mkhc, Zjn_sc00009.1.g03640.1.sm.mkhc, Zjn_sc00009.1.g03680.1.sm.mk, Zjn_sc00009.1.g03980.1.am.mk, Zjn_sc00009.1.g04060.1.am.mk, Zjn_sc00009.1.g04200.1.sm.mk, Zjn_sc00009.1.g04360.1.sm.mkhc, Zjn_sc00009.1.g04440.1.sm.mk, Zjn_sc00009.1.g04720.1.sm.mkhc, Zjn_sc00009.1.g04980.1.sm.mkhc, Zjn_sc00009.1.g05270.1.am.mkhc,
Zjn_sc00009.1.g05310.1.am.mk, Zjn_sc00009.1.g05330.1.sm.mkhc, Zjn_sc00009.1.g05490.1.am.mk, Zjn_sc00009.1.g05510.1.am.mk, Zjn_sc00009.1.g05570.1.am.mk, Zjn_sc00009.1.g05590.1.sm.mkhc, Zjn_sc00009.1.g05760.1.sm.mkhc, Zjn_sc00009.1.g05770.1.am.mk, Zjn_sc00009.1.g05830.1.am.mk, Zjn_sc00009.1.g06130.1.sm.mk, Zjn_sc00009.1.g06230.1.am.mk, Zjn_sc00009.1.g06300.1.sm.mkhc, Zjn_sc00009.1.g06670.1.am.mk, Zjn_sc00009.1.g07010.1.am.mk, Zjn_sc00009.1.g07040.1.es.mkhc, Zjn_sc00009.1.g07180.1.sm.mk, Zjn_sc00009.1.g07210.1.sm.mk, Zjn_sc00009.1.g07510.1.sm.mkhc, Zjn_sc00009.1.g07690.1.sm.mk, Zjn_sc00009.1.g07950.1.sm.mk, Zjn_sc00009.1.g08000.1.am.mk, Zjn_sc00009.1.g08110.1.am.mk, Zjn_sc00009.1.g08230.1.sm.mk, Zjn_sc00009.1.g08250.1.am.mk, Zjn_sc00009.1.g08270.1.sm.mkhc,
Zjn_sc00009.1.g08290.1.am.mk, Zjn_sc00009.1.g08450.1.sm.mkhc, Zjn_sc00009.1.g08670.1.sm.mkhc, Zjn_sc00009.1.g08850.1.am.mk, Zjn_sc00009.1.g08870.1.sm.mkhc, Zjn_sc00009.1.g08920.1.am.mk, Zjn_sc00009.1.g09350.1.am.mk, Zjn_sc00009.1.g09580.1.am.mk, Zjn_sc00009.1.g09670.1.sm.mkhc, Zjn_sc00009.1.g09690.1.sm.mk, Zjn_sc00009.1.g09780.1.sm.mkhc, Zjn_sc00009.1.g09960.1.sm.mkhc, Zjn_sc00009.1.g10760.1.sm.mkhc, Zjn_sc00009.1.g11040.1.am.mk, Zjn_sc00009.1.g11180.1.am.mkhc, Zjn_sc00009.1.g11210.1.am.mk, Zjn_sc00009.1.g11370.1.am.mk, Zjn_sc00009.1.g11520.1.am.mk, Zjn_sc00009.1.g11570.1.am.mk, Zjn_sc00009.1.g11790.1.sm.mkhc, Zjn_sc00010.1.g00410.1.sm.mkhc, Zjn_sc00010.1.g00500.1.sm.mk, Zjn_sc00010.1.g01190.1.sm.mkhc, Zjn_sc00010.1.g01410.1.am.mk, Zjn_sc00010.1.g01510.1.am.mk,
Zjn_sc00010.1.g01550.1.am.mk, Zjn_sc00010.1.g01820.1.sm.mkhc, Zjn_sc00010.1.g02020.1.am.mk, Zjn_sc00010.1.g02480.1.am.mk, Zjn_sc00010.1.g02650.1.am.mk, Zjn_sc00010.1.g03070.1.am.mk, Zjn_sc00010.1.g03150.1.sm.mkhc, Zjn_sc00010.1.g03170.1.am.mkhc, Zjn_sc00010.1.g03950.1.sm.mkhc, Zjn_sc00011.1.g00300.1.sm.mkhc, Zjn_sc00011.1.g00630.1.sm.mk, Zjn_sc00011.1.g00770.1.am.mk, Zjn_sc00011.1.g00990.1.am.mk, Zjn_sc00011.1.g01200.1.sm.mk, Zjn_sc00011.1.g01280.1.am.mk, Zjn_sc00011.1.g01400.1.sm.mk, Zjn_sc00011.1.g01810.1.sm.mk, Zjn_sc00011.1.g02010.1.am.mk, Zjn_sc00011.1.g02130.1.am.mk, Zjn_sc00011.1.g02350.1.sm.mkhc, Zjn_sc00011.1.g02420.1.sm.mk, Zjn_sc00011.1.g02490.1.sm.mk, Zjn_sc00011.1.g02540.1.sm.mk, Zjn_sc00011.1.g03120.1.sm.mkhc, Zjn_sc00011.1.g03270.1.sm.mk,
Zjn_sc00011.1.g03350.1.am.mkhc, Zjn_sc00011.1.g03400.1.am.mk, Zjn_sc00011.1.g03440.1.sm.mkhc, Zjn_sc00011.1.g04110.1.sm.mk, Zjn_sc00011.1.g04160.1.am.mkhc, Zjn_sc00011.1.g04840.1.sm.mkhc, Zjn_sc00011.1.g04920.1.am.mk, Zjn_sc00011.1.g05220.1.am.mk, Zjn_sc00011.1.g05930.1.am.mk, Zjn_sc00011.1.g05940.1.am.mk, Zjn_sc00011.1.g06370.1.am.mk, Zjn_sc00011.1.g06470.1.am.mk, Zjn_sc00011.1.g06490.1.am.mk, Zjn_sc00011.1.g06750.1.sm.mkhc, Zjn_sc00011.1.g06760.1.sm.mkhc, Zjn_sc00011.1.g07110.1.sm.mkhc, Zjn_sc00011.1.g07170.1.sm.mkhc, Zjn_sc00011.1.g07300.1.am.mk, Zjn_sc00011.1.g07440.1.am.mk, Zjn_sc00011.1.g07570.1.sm.mk, Zjn_sc00011.1.g08000.1.am.mk, Zjn_sc00011.1.g08140.1.am.mk, Zjn_sc00011.1.g08290.1.sm.mkhc, Zjn_sc00011.1.g08380.1.am.mk, Zjn_sc00011.1.g08620.1.am.mk
